Arginine biosynthesis - Pseudomonas cichorii
KEGG pathway pci00220
Organism: Pseudomonas cichorii (Prokaryotes > Bacteria > other Gammaproteobacteria > Pseudomonas)
Projected from a reference pathway through KEGG orthologs, so not all of it need apply to this organism.
Only part of this genome's gene assignments is listed here.
Class: Metabolism > Amino acid metabolism

Ornithine biosynthesis, glutamate => ornithine (module M00028, complete in this genome):
(1) L-Glutamate => N-Acetyl-L-glutamate. Acetyl-CoA + L-Glutamate <=> CoA + N-Acetyl-L-glutamate (R00259, EC 2.3.1.1). Catalysed by amino-acid N-acetyltransferase: PCH70_02760.
(2) N-Acetyl-L-glutamate => N-Acetyl-L-glutamate 5-phosphate. Reaction R02649.
(3) N-Acetyl-L-glutamate 5-phosphate => N-Acetyl-L-glutamate 5-semialdehyde. Reaction R03443.
(4) N-Acetyl-L-glutamate 5-semialdehyde => N-Acetylornithine. N-Acetylornithine + 2-Oxoglutarate <=> N-Acetyl-L-glutamate 5-semialdehyde + L-Glutamate (R02283, EC 2.6.1.11). Catalysed by acetylornithine/N-succinyldiaminopimelate aminotransferase: PCH70_24130.
(5) N-Acetylornithine => L-Ornithine. N-Acetylornithine + H2O <=> Acetate + L-Ornithine (R00669, EC 3.5.1.16). Catalysed by acetylornithine deacetylase: PCH70_49460.

Further reactions:
- N-Acetyl-L-citrulline => L-Citrulline. N-Acetyl-L-citrulline + H2O <=> Acetate + L-Citrulline (R09107, EC 3.5.1.16). Catalysed by acetylornithine deacetylase: PCH70_49460.
- L-Citrulline + L-Aspartate => N-(L-Arginino)succinate. ATP + L-Citrulline + L-Aspartate <=> AMP + Diphosphate + N-(L-Arginino)succinate (R01954, EC 6.3.4.5). Catalysed by argininosuccinate synthase: PCH70_39740.
- Ammonia => L-Glutamine. ATP + L-Glutamate + Ammonia <=> ADP + Orthophosphate + L-Glutamine (R00253, EC 6.3.1.2). Catalysed by glutamine synthetase: PCH70_03630, PCH70_23240, PCH70_33860, PCH70_49180, PCH70_49200.
- L-Arginine => L-Ornithine + Urea. L-Arginine + H2O <=> L-Ornithine + Urea (R00551, EC 3.5.3.1). Catalysed by arginase: PCH70_14040.
- L-Glutamate <=> Ammonia. L-Glutamate + NAD+ + H2O <=> 2-Oxoglutarate + Ammonia + NADH + H+ (R00243, EC 1.4.1.2). Catalysed by glutamate dehydrogenase: PCH70_15130.
- L-Glutamine => Ammonia. L-Glutamine + H2O <=> L-Glutamate + Ammonia (R00256, EC 3.5.1.2). Catalysed by glutaminase: PCH70_22940.
- Urea-1-carboxylate => CO2. Urea-1-carboxylate + H2O <=> 2 CO2 + 2 Ammonia (R00005, EC 3.5.1.54). Catalysed by allophanate hydrolase: PCH70_40860.
- Urea => Ammonia + HCO3-. Urea + 2 H2O <=> HCO3- + 2 Ammonia (R13420, EC 3.5.1.5). Catalysed by urease subunit alpha: PCH70_47050; urease subunit beta: PCH70_47040; urease subunit gamma: PCH70_47010.
- 2-Oxoglutarate => L-Glutamate. L-Alanine + 2-Oxoglutarate <=> Pyruvate + L-Glutamate (R00258, EC 2.6.1.2). Catalysed by alanine-synthesizing transaminase: PCH70_37210.
- 2-Oxoglutarate => L-Glutamate. L-Aspartate + 2-Oxoglutarate <=> Oxaloacetate + L-Glutamate (R00355, EC 2.6.1.1). Catalysed by aspartate aminotransferase: PCH70_24260, PCH70_28300.

Modules complete in this genome:
- Ornithine biosynthesis, glutamate => ornithine (M00028)
